A KEGG organism pathway
Organism: Bifidobacterium pullorum subsp. gallinarum (Prokaryotes > Bacteria > Actinomycetota > Bifidobacterium)
The steps and any description are KEGG's general ones. This genome's genes are matched to them by orthology.

Reactions:
- 7,8-Dihydroneopterin 3'-triphosphate => 7,8-Dihydroneopterin. 7,8-Dihydroneopterin 3'-triphosphate + 3 H2O <=> 7,8-Dihydroneopterin + 3 Orthophosphate (R04620, EC 3.1.3.1). Catalysed by alkaline phosphatase: ESN35_10360.
- Dihydropteroate => Dihydrofolate. ATP + Dihydropteroate + L-Glutamate <=> ADP + Orthophosphate + Dihydrofolate (R02237, EC 6.3.2.12, 6.3.2.17). Catalysed by dihydrofolate synthase / folylpolyglutamate synthase: ESN35_03525.
- Dihydrofolate <=> Tetrahydrofolate. Tetrahydrofolate + NAD+ <=> Dihydrofolate + NADH + H+ (R00936, EC 1.5.1.3). Catalysed by dihydrofolate reductase: ESN35_08585.
- Dihydrofolate <=> Tetrahydrofolate. Tetrahydrofolate + NADP+ <=> Dihydrofolate + NADPH + H+ (R00939, EC 1.5.1.3). Catalysed by dihydrofolate reductase: ESN35_08585.
- Dihydrofolate <=> Folate. Dihydrofolate + NAD+ <=> Folate + NADH + H+ (R02235, EC 1.5.1.3). Catalysed by dihydrofolate reductase: ESN35_08585.
- Folate => Tetrahydrofolate. Tetrahydrofolate + 2 NAD+ <=> Folate + 2 NADH + 2 H+ (R00937, EC 1.5.1.3). Catalysed by dihydrofolate reductase: ESN35_08585.
- Tetrahydrofolate <=> THF-L-glutamate. ATP + Tetrahydrofolate + L-Glutamate <=> ADP + Orthophosphate + THF-L-glutamate (R00942, EC 6.3.2.17). Catalysed by dihydrofolate synthase / folylpolyglutamate synthase: ESN35_03525.
- Folate => Tetrahydrofolate. Tetrahydrofolate + 2 NADP+ <=> Folate + 2 NADPH + 2 H+ (R00940, EC 1.5.1.3). Catalysed by dihydrofolate reductase: ESN35_08585.
- Dihydrofolate <=> Folate. Dihydrofolate + NADP+ <=> Folate + NADPH + H+ (R02236, EC 1.5.1.3). Catalysed by dihydrofolate reductase: ESN35_08585.
- 7,8-Dihydrobiopterin => Tetrahydrobiopterin. Tetrahydrobiopterin + NADP+ <=> 7,8-Dihydrobiopterin + NADPH + H+ (R11765, EC 1.5.1.3). Catalysed by dihydrofolate reductase: ESN35_08585.
- THF-polyglutamate <=> THF-polyglutamate. ATP + THF-polyglutamate(n) + L-Glutamate <=> ADP + Orthophosphate + THF-polyglutamate(n+1) (R04241, EC 6.3.2.17). Catalysed by dihydrofolate synthase / folylpolyglutamate synthase: ESN35_03525.

Name of this pathway: Folate biosynthesis - Bifidobacterium pullorum subsp. gallinarum
KEGG pathway bgx00790
Class: Metabolism > Metabolism of cofactors and vitamins
